NAD(+) biosynthesis in Pseudarthrobacter equi

Class: Cofactor biosynthesis. Proteins placed by automatic annotation (unreviewed entries).

Sub-pathway: iminoaspartate from L-aspartate (oxidase route)
Step 1 of 1: L-aspartate oxidase (EC 1.4.3.16). Genes: SAMN04489743_2704 (A0A1H1ZYS2)
  L-aspartate + O2 = iminosuccinate + H2O2 [RHEA:25876]

Sub-pathway: nicotinate D-ribonucleotide from nicotinate
Step 1 of 1: nicotinate phosphoribosyltransferase (EC 6.3.4.21). Genes: SAMN04489743_2726 (A0A1H2A167)
  5-phospho-alpha-D-ribose 1-diphosphate + nicotinate + ATP + H2O = nicotinate beta-D-ribonucleotide + ADP + phosphate + diphosphate [RHEA:36163]

Sub-pathway: quinolinate from L-kynurenine
Step 2 of 3: kynureninase (EC 3.7.1.3). Genes: SAMN04489743_1766 (A0A1H1XTU9)
  3-hydroxy-L-kynurenine + H2O = 3-hydroxyanthranilate + L-alanine + H(+) [RHEA:25143]
  L-kynurenine + H2O = anthranilate + L-alanine + H(+) [RHEA:16813]

Sub-pathway: quinolinate from iminoaspartate
Step 1 of 1: quinolinate synthase (EC 2.5.1.72). Genes: nadA (SAMN04489743_2705, A0A1H1ZYV8)
  iminosuccinate + dihydroxyacetone phosphate = quinolinate + phosphate + 2 H2O + H(+) [RHEA:25888]

Sub-pathway: nicotinate D-ribonucleotide from quinolinate
Step 1 of 1: nicotinate-nucleotide diphosphorylase (carboxylating) (EC 2.4.2.19). Genes: SAMN04489743_2703 (A0A1H1ZYL3)
  nicotinate beta-D-ribonucleotide + CO2 + diphosphate = quinolinate + 5-phospho-alpha-D-ribose 1-diphosphate + 2 H(+) [RHEA:12733]

Sub-pathway: deamido-NAD(+) from nicotinate D-ribonucleotide
Step 1 of 1: nicotinate-nucleotide adenylyltransferase (EC 2.7.7.18). Genes: nadD (SAMN04489743_2538, A0A1H1ZMM3)
  nicotinate beta-D-ribonucleotide + ATP + H(+) = deamido-NAD(+) + diphosphate [RHEA:22860]

Sub-pathway: NAD(+) from deamido-NAD(+) (ammonia route)
Step 1 of 1: NAD(+) synthase (EC 6.3.1.5). Genes: nadE (SAMN04489743_0922, A0A1H1V8X5)
  deamido-NAD(+) + NH4(+) + ATP = AMP + diphosphate + NAD(+) + H(+) [RHEA:21188]
